Organism: Homo sapiens

Components:
MLYCD (Malonyl-CoA decarboxylase, mitochondrial, UniProt O95822)
CCL15 (C-C motif chemokine 15, UniProt Q16663)

hu.MAP: huMAP3_04218.1
Evidence: machine learning method evidence used in automatic assertion (ECO:0008004)

Complex: Predicted complex CCL15-MLYCD
Complex Portal accession: CPX-22528